Vitamins and Cofactor Biosynthesis in Lactobacillus mellifer Bin4
Subsystem of EMBL GEMs Lactobacillus mellifer Bin4, a genome-scale metabolic model of Lactobacillus mellifer Bin4. It holds 5 reactions and 2 genes.
The model file names no subsystems; reactions are grouped by the subsystem or pathway that their identifiers have in BiGG, VMH, KEGG or MetaCyc, so a group may be only a fragment of its pathway.

1. Hydroxymethylpyrimidine kinase (CTP)
   4-Amino-5-hydroxymethyl-2-methylpyrimidine + CTP → 4-Amino-2-methyl-5-phosphomethylpyrimidine + CDP + H+  (cytosol)
   Genes: WP_046315139.1

2. Hydroxymethylpyrimidine kinase (UTP)
   4-Amino-5-hydroxymethyl-2-methylpyrimidine + UTP → 4-Amino-2-methyl-5-phosphomethylpyrimidine + H+ + UDP  (cytosol)
   Genes: WP_046315139.1

3. Hydroxymethylpyrimidine kinase (GTP)
   4-Amino-5-hydroxymethyl-2-methylpyrimidine + GTP → 4-Amino-2-methyl-5-phosphomethylpyrimidine + GDP + H+  (cytosol)
   Genes: WP_046315139.1

4. 5,10-methylenetetrahydrofolate reductase (FADH2), EC 1.7.99.5
   FADH2 + H+ + 5,10-Methylenetetrahydrofolate → 5-Methyltetrahydrofolate + FAD  (cytosol)

5. Phosphopantothenate-cysteine ligase, EC 6.3.2.5
   D-4'-Phosphopantothenate + CTP + L-Cysteine → N-((R)-4-Phosphopantothenoyl)-L-cysteine + CDP + H+ + Phosphate  (cytosol)
   Genes: WP_046317872.1

Genes: WP_046315139.1, WP_046317872.1